Organism: Coraliomargarita akajimensis DSM 45221. Proteins placed by automatic annotation (unreviewed entries).

Sub-pathway: 3-deoxy-D-manno-octulosonate from D-ribulose 5-phosphate
Step 2 of 3: 3-deoxy-8-phosphooctulonate synthase (EC 2.5.1.55). Genes: Caka_1819 (D5EK89)
  D-arabinose 5-phosphate + phosphoenolpyruvate + H2O = 3-deoxy-alpha-D-manno-2-octulosonate-8-phosphate + phosphate [RHEA:14053]

Pathway: 3-deoxy-D-manno-octulosonate biosynthesis (carbohydrate biosynthesis) in Coraliomargarita akajimensis DSM 45221.
